Organism: Brachypodium distachyon
Source: MapMan bin assignment (PLAZA 5.0)

Genes assigned to this bin (1):
- LOC100832407 (pentatricopeptide repeat-containing protein At3g22150, chloroplastic)

MapMan bin: RNA processing > organelle machinery > RNA modification > C-to-U RNA editing > PPR-type RNA editing factor activities > RNA editing factor (AEF1)
Identifier: 16.11.3.3.4.43
Parent bin: RNA processing > organelle machinery > RNA modification > C-to-U RNA editing > PPR-type RNA editing factor activities
